Peptidoglycan recycling in Salmonirosea aquatica

Class: Cell wall biogenesis. Proteins placed by automatic annotation (unreviewed entries).

Member: anhydro-N-acetylmuramic acid kinase (EC 2.7.1.170). Genes: anmK (GBK04_10770, A0A7C9BHF5)
  1,6-anhydro-N-acetyl-beta-muramate + ATP + H2O = N-acetyl-D-muramate 6-phosphate + ADP + H(+) [RHEA:24952]
